MapMan bin: Cytoskeleton organisation > plastid movement > actin filament reorganisation factor (JAC1)
Species: Daucus carota
Database: MapMan bin assignment (PLAZA 5.0)
Identifier: 20.5.6
Parent bin: Cytoskeleton organisation > plastid movement

Genes assigned to this bin (2):
- DCAR_012748
- DCAR_019514
